# Tyrosine metabolism - Luteibacter sp. E-22
KEGG pathway luz00350
Organism: Luteibacter sp. E-22 (Prokaryotes > Bacteria > other Gammaproteobacteria > Luteibacter)
Genes are placed on KEGG's reference pathway by orthology. The organism may not use every step.
Only part of this genome's gene assignments is listed here.
Class: Metabolism > Amino acid metabolism

Reactions
L-Tyrosine <=> 3-(4-Hydroxyphenyl)pyruvate. L-Tyrosine + 2-Oxoglutarate <=> 3-(4-Hydroxyphenyl)pyruvate + L-Glutamate (R00734, EC 2.6.1.9). Catalysed by histidinol-phosphate aminotransferase: hisC (ACN9M2_12800), hisC (ACN9M2_12925).
4-Maleylacetoacetate <=> 4-Fumarylacetoacetate (R03181, EC 5.2.1.2). Catalysed by maleylacetoacetate isomerase: maiA (ACN9M2_03810).
